# Fatty acid degradation - Moraxella catarrhalis 25239
KEGG pathway mcat00071
Organism: Moraxella catarrhalis 25239 (Prokaryotes > Bacteria > other Gammaproteobacteria > Moraxella)
Derived from the reference map by orthology, which does not show that the pathway is active here.
Class: Metabolism > Lipid metabolism

beta-Oxidation (module M00087, partly present)
1. Palmitoyl-CoA => trans-Hexadec-2-enoyl-CoA. Reaction R01279. No gene is listed for this step.
2. trans-Hexadec-2-enoyl-CoA <=> (S)-3-Hydroxyhexadecanoyl-CoA. (S)-3-Hydroxyhexadecanoyl-CoA <=> trans-Hexadec-2-enoyl-CoA + H2O (R04738, EC 4.2.1.17). Catalysed by 3-hydroxyacyl-CoA dehydrogenase / enoyl-CoA hydratase / 3-hydroxybutyryl-CoA epimerase / enoyl-CoA isomerase: fadB (MC25239_00129).
3. (S)-3-Hydroxyhexadecanoyl-CoA <=> 3-Oxopalmitoyl-CoA. (S)-3-Hydroxyhexadecanoyl-CoA + NAD+ <=> 3-Oxopalmitoyl-CoA + NADH + H+ (R04737, EC 1.1.1.35). Catalysed by 3-hydroxyacyl-CoA dehydrogenase / enoyl-CoA hydratase / 3-hydroxybutyryl-CoA epimerase / enoyl-CoA isomerase: fadB.
4. 3-Oxopalmitoyl-CoA <=> Tetradecanoyl-CoA + Acetyl-CoA. Tetradecanoyl-CoA + Acetyl-CoA <=> CoA + 3-Oxopalmitoyl-CoA (R03991, EC 2.3.1.16). Catalysed by acetyl-CoA acyltransferase: fadA (MC25239_00130).
5. Tetradecanoyl-CoA => trans-Tetradec-2-enoyl-CoA. Reaction R03990. No gene is listed for this step.
6. trans-Tetradec-2-enoyl-CoA <=> (S)-3-Hydroxytetradecanoyl-CoA. (S)-3-Hydroxytetradecanoyl-CoA <=> trans-Tetradec-2-enoyl-CoA + H2O (R04740, EC 4.2.1.17). Catalysed by 3-hydroxyacyl-CoA dehydrogenase / enoyl-CoA hydratase / 3-hydroxybutyryl-CoA epimerase / enoyl-CoA isomerase: fadB.
7. (S)-3-Hydroxytetradecanoyl-CoA <=> 3-Oxotetradecanoyl-CoA. (S)-3-Hydroxytetradecanoyl-CoA + NAD+ <=> 3-Oxotetradecanoyl-CoA + NADH (R04739, EC 1.1.1.35). Catalysed by 3-hydroxyacyl-CoA dehydrogenase / enoyl-CoA hydratase / 3-hydroxybutyryl-CoA epimerase / enoyl-CoA isomerase: fadB.
8. 3-Oxotetradecanoyl-CoA <=> Lauroyl-CoA + Acetyl-CoA. Lauroyl-CoA + Acetyl-CoA <=> CoA + 3-Oxotetradecanoyl-CoA (R03858, EC 2.3.1.16). Catalysed by acetyl-CoA acyltransferase: fadA.
9. Lauroyl-CoA => 2-trans-Dodecenoyl-CoA. Reaction R03857. No gene is listed for this step.
10. 2-trans-Dodecenoyl-CoA <=> (S)-3-Hydroxydodecanoyl-CoA. (S)-3-Hydroxydodecanoyl-CoA <=> 2-trans-Dodecenoyl-CoA + H2O (R04170, EC 4.2.1.17). Catalysed by 3-hydroxyacyl-CoA dehydrogenase / enoyl-CoA hydratase / 3-hydroxybutyryl-CoA epimerase / enoyl-CoA isomerase: fadB.
11. (S)-3-Hydroxydodecanoyl-CoA <=> 3-Oxododecanoyl-CoA. (S)-3-Hydroxydodecanoyl-CoA + NAD+ <=> 3-Oxododecanoyl-CoA + NADH + H+ (R04741, EC 1.1.1.35). Catalysed by 3-hydroxyacyl-CoA dehydrogenase / enoyl-CoA hydratase / 3-hydroxybutyryl-CoA epimerase / enoyl-CoA isomerase: fadB.
12. 3-Oxododecanoyl-CoA <=> Decanoyl-CoA + Acetyl-CoA. Decanoyl-CoA + Acetyl-CoA <=> CoA + 3-Oxododecanoyl-CoA (R04742, EC 2.3.1.16). Catalysed by acetyl-CoA acyltransferase: fadA.
13. Decanoyl-CoA => trans-Dec-2-enoyl-CoA. Reaction R04754. No gene is listed for this step.
14. trans-Dec-2-enoyl-CoA <=> (S)-Hydroxydecanoyl-CoA. (S)-Hydroxydecanoyl-CoA <=> trans-Dec-2-enoyl-CoA + H2O (R04744, EC 4.2.1.17). Catalysed by 3-hydroxyacyl-CoA dehydrogenase / enoyl-CoA hydratase / 3-hydroxybutyryl-CoA epimerase / enoyl-CoA isomerase: fadB.
15. (S)-Hydroxydecanoyl-CoA <=> 3-Oxodecanoyl-CoA. Reaction R04743. No gene is listed for this step.
16. 3-Oxodecanoyl-CoA <=> Octanoyl-CoA + Acetyl-CoA. Octanoyl-CoA + Acetyl-CoA <=> CoA + 3-Oxodecanoyl-CoA (R03778, EC 2.3.1.16). Catalysed by acetyl-CoA acyltransferase: fadA.
17. Octanoyl-CoA => trans-Oct-2-enoyl-CoA. Reaction R03777. No gene is listed for this step.
18. trans-Oct-2-enoyl-CoA <=> (S)-3-Hydroxyoctanoyl-CoA. (S)-3-Hydroxyoctanoyl-CoA <=> trans-Oct-2-enoyl-CoA + H2O (R04746, EC 4.2.1.17). Catalysed by 3-hydroxyacyl-CoA dehydrogenase / enoyl-CoA hydratase / 3-hydroxybutyryl-CoA epimerase / enoyl-CoA isomerase: fadB.
19. (S)-3-Hydroxyoctanoyl-CoA <=> 3-Oxooctanoyl-CoA. (S)-3-Hydroxyoctanoyl-CoA + NAD+ <=> 3-Oxooctanoyl-CoA + NADH + H+ (R04745, EC 1.1.1.35). Catalysed by 3-hydroxyacyl-CoA dehydrogenase / enoyl-CoA hydratase / 3-hydroxybutyryl-CoA epimerase / enoyl-CoA isomerase: fadB.
20. 3-Oxooctanoyl-CoA <=> Hexanoyl-CoA + Acetyl-CoA. Hexanoyl-CoA + Acetyl-CoA <=> CoA + 3-Oxooctanoyl-CoA (R04747, EC 2.3.1.16). Catalysed by acetyl-CoA acyltransferase: fadA.
21. Hexanoyl-CoA => trans-Hex-2-enoyl-CoA. Reaction R04751. No gene is listed for this step.
22. trans-Hex-2-enoyl-CoA <=> (S)-Hydroxyhexanoyl-CoA. (S)-Hydroxyhexanoyl-CoA <=> trans-Hex-2-enoyl-CoA + H2O (R04749, EC 4.2.1.17). Catalysed by 3-hydroxyacyl-CoA dehydrogenase / enoyl-CoA hydratase / 3-hydroxybutyryl-CoA epimerase / enoyl-CoA isomerase: fadB.
23. (S)-Hydroxyhexanoyl-CoA <=> 3-Oxohexanoyl-CoA. (S)-Hydroxyhexanoyl-CoA + NAD+ <=> 3-Oxohexanoyl-CoA + NADH + H+ (R04748, EC 1.1.1.35). Catalysed by 3-hydroxyacyl-CoA dehydrogenase / enoyl-CoA hydratase / 3-hydroxybutyryl-CoA epimerase / enoyl-CoA isomerase: fadB.
24. 3-Oxohexanoyl-CoA <=> Butanoyl-CoA + Acetyl-CoA. Acetyl-CoA + Butanoyl-CoA <=> CoA + 3-Oxohexanoyl-CoA (R01177, EC 2.3.1.16, 2.3.1.9). Catalysed by acetyl-CoA C-acetyltransferase: fadI (MC25239_00475); acetyl-CoA acyltransferase: fadA.
25. Butanoyl-CoA => Crotonoyl-CoA. Reaction R01175. No gene is listed for this step.
26. Crotonoyl-CoA <=> (S)-3-Hydroxybutanoyl-CoA. (S)-3-Hydroxybutanoyl-CoA <=> Crotonoyl-CoA + H2O (R03026, EC 4.2.1.17). Catalysed by 3-hydroxyacyl-CoA dehydrogenase / enoyl-CoA hydratase / 3-hydroxybutyryl-CoA epimerase / enoyl-CoA isomerase: fadB.
27. (S)-3-Hydroxybutanoyl-CoA <=> Acetoacetyl-CoA. (S)-3-Hydroxybutanoyl-CoA + NAD+ <=> Acetoacetyl-CoA + NADH + H+ (R01975, EC 1.1.1.35). Catalysed by 3-hydroxyacyl-CoA dehydrogenase / enoyl-CoA hydratase / 3-hydroxybutyryl-CoA epimerase / enoyl-CoA isomerase: fadB.
28. Acetoacetyl-CoA <=> Acetyl-CoA. 2 Acetyl-CoA <=> CoA + Acetoacetyl-CoA (R00238, EC 2.3.1.16, 2.3.1.9). Catalysed by acetyl-CoA C-acetyltransferase: fadI; acetyl-CoA acyltransferase: fadA.

Further reactions
- Hexadecanoic acid <=> Palmitoyl-CoA. ATP + Hexadecanoic acid + CoA <=> AMP + Palmitoyl-CoA + Diphosphate (R01280, EC 6.2.1.3). Catalysed by long-chain-fatty-acid---CoA ligase: fadD_1 (MC25239_01346), fadD_2 (MC25239_01347).
- (S)-3-Hydroxybutanoyl-CoA <=> (R)-3-Hydroxybutanoyl-CoA (R03276, EC 5.1.2.3). Catalysed by 3-hydroxyacyl-CoA dehydrogenase / enoyl-CoA hydratase / 3-hydroxybutyryl-CoA epimerase / enoyl-CoA isomerase: fadB.
- cis,cis-3,6-Dodecadienoyl-CoA <=> trans,cis-Lauro-2,6-dienoyl-CoA (R04756, EC 5.3.3.8). Catalysed by 3-hydroxyacyl-CoA dehydrogenase / enoyl-CoA hydratase / 3-hydroxybutyryl-CoA epimerase / enoyl-CoA isomerase: fadB.
- Primary alcohol <=> Aldehyde. Primary alcohol + NAD+ <=> Aldehyde + NADH + H+ (R00623, EC 1.1.1.1). Catalysed by S-(hydroxymethyl)glutathione dehydrogenase / alcohol dehydrogenase: frmA (MC25239_00459).
- Oxidized rubredoxin => Reduced rubredoxin. 2 Reduced rubredoxin + NAD+ + H+ <=> 2 Oxidized rubredoxin + NADH (R02000, EC 1.18.1.1). Catalysed by rubredoxin---NAD+ reductase: norW (MC25239_00086).

Modules complete in this genome
- beta-Oxidation, acyl-CoA synthesis (M00086)
